Organism: Brassica rapa ssp. Pekinensis
Source: ChinesecabbageCyc enzyme list, placed on PMN pathways by enzyme name (computationally predicted pathway/genome database)

Steps:
1. H+ + L-serine => ethanolamine + CO2 (EC 4.1.1)
   no enzyme is linked to this step in the database
2. ethanolamine + ATP => H+ + O-phosphoethanolamine + ADP (EC 2.7.1.82)
   enzyme: ethanolamine kinase, encoded by BRAA09G031090.3.5C, BRAA09G032540.3.5C, BRAA07G018360.3.5C, BRAA07G037260.3.5C, BRAA07G039310.3.5C
3. H+ + O-phosphoethanolamine + CTP => CDP-ethanolamine + diphosphate (EC 2.7.7.14)
   enzyme: ethanolamine-phosphate cytidylyltransferase, encoded by BRAA03G020300.3.5C, BRAA04G028470.3.5C, BRAA05G006900.3.5C, BRAA06G035740.3.5C
4. a 1,2-diacyl-sn-glycerol + CDP-ethanolamine => a phosphatidylethanolamine + CMP + H+ (EC 2.7.8.1)
   enzyme: 1,2-diacyl-sn-glycerol ethanolaminephosphotransferase, encoded by BRAA06G009750.3.5C, BRAA06G040320.3.5C, BRAA02G037800.3.5C

Genes (12): BRAA09G031090.3.5C, BRAA09G032540.3.5C, BRAA07G018360.3.5C, BRAA07G037260.3.5C, BRAA07G039310.3.5C, BRAA03G020300.3.5C, BRAA04G028470.3.5C, BRAA05G006900.3.5C, BRAA06G035740.3.5C, BRAA06G009750.3.5C, BRAA06G040320.3.5C, BRAA02G037800.3.5C

The pathway described above is: phosphatidylethanolamine biosynthesis II

Identifier: PWY4FS-6
Synonyms: Kennedy pathway
Pathway class: Phosphatidylethanolamine Biosynthesis
Evidence in the reference record: computational

Summary (from the reference record of this pathway):
Phospholipids are the major structural components of biological membranes in plants, animals, and yeasts. In plants, phospholipids predominate extra-chloroplast membranes including the plasma membrane, mitochondria membrane, endoplasmic reticulum, and microsomal membrane, with phosphatidylcholine and phosphatidylethanolamine being the major constituents. Phospholipids are mostly synthesized in the endoplasmic reticulum membrane. Once synthesized, they are transported to other phospholipid containing membranes. There are at least three different pathways contribute to phosphatidylethanolamine biosynthesis, the decarboxylation pathway (phosphatidylserine and phosphatidylethanolamine biosynthesis I), the phosphoethanolamine transfer pathway (depicted here), and the base (head group) exchange reaction (a phosphatidylethanolamine + L-serine <=> a phosphatidylserine + ethanolamine). The phosphoethanolamine transfer pathway (this one) is believed to be the major pathway in phosphatidylserine biosynthesis.
